4 hydroxyphenylacetate catabolism in Atopococcus tabaci DSM 17538
Subsystem of EMBL GEMs Atopococcus tabaci DSM 17538, a genome-scale metabolic model of Atopococcus tabaci DSM 17538. It holds 3 reactions and 1 gene.
The model file names no subsystems; reactions are grouped by the subsystem or pathway that their identifiers have in BiGG, VMH, KEGG or MetaCyc, so a group may be only a fragment of its pathway.

1. 4 hydroxyphenylacetate 3 monooxygenase FADH2 (4HOXPACMOF), EC 1.14.14.9
   FADH2 + O2 + 4-Hydroxyphenylacetate → FAD + H2O + 3-4-Dihydroxyphenylacetate  (cytosol)

2. 3 4 dihydroxyphenylacetate 2 3 dioxygenase (DHPDO), EC 1.13.11.15
   O2 + 3-4-Dihydroxyphenylacetate → H+ + 2-Hydroxy-5-carboxymethylmuconate-Semialdehyde  (cytosol)

3. 5 carboxy 2 oxohept 3 enedioate decarboxylation (OPTCCL)
   H+ + 5-Carboxy-2-oxohept-3-enedioate → CO2 + 2-Hydroxyhepta-2-4-dienedioate  (cytosol)
   Genes: WP_028274066.1